# Protein biosynthesis > ribosome biogenesis > large ribosomal subunit (LSU) > LSU processome > pre-60S ribosomal subunit nuclear export > NOC export complexes > component NOC1/SWA2

Organism: Aquilegia oxysepala
Source: MapMan bin assignment (PLAZA 5.0)

Genes assigned to this bin (1):
- Aqoxy1G00349

Identifier: 17.1.2.2.2.1.1
Parent bin: Protein biosynthesis > ribosome biogenesis > large ribosomal subunit (LSU) > LSU processome > pre-60S ribosomal subunit nuclear export > NOC export complexes
